Polypeptide chain elongation in Moraxella pluranimalium

Class: Protein biosynthesis. Proteins placed by automatic annotation (unreviewed entries).

Other members. Genes: efp (B0680_08970, A0A1T0CKT0)
